MapMan bin: Photosynthesis > photophosphorylation > chlororespiration > NADH dehydrogenase-like (NDH) complex > assembly and maintenance > assembly factor (CRR41)
Species: Beta vulgaris subsp. vulgaris
Database: MapMan bin assignment (MapMan store resource 534)
Identifier: 1.1.8.1.6.8
Parent bin: Photosynthesis > photophosphorylation > chlororespiration > NADH dehydrogenase-like (NDH) complex > assembly and maintenance

Genes assigned to this bin (1):
- bv4_092090_uadk
